One subsystem of Lelliottia_amnigena_S43_bc43__testmultiplegenomes_RAST_fbamodel_SEED_model (TheMEMOLab/SalmonMicrobialGenomeAtlas_SMGA), a genome-scale metabolic model of Lelliottia amnigena: 5 reactions and 7 genes.
The model file names no subsystems; reactions are grouped by the subsystem or pathway that their identifiers have in BiGG, VMH, KEGG or MetaCyc, so a group may be only a fragment of its pathway.

1. galactarate hydro lyase 5 dehydro 4 deoxy D glucarate forming, EC 4.2.1.42
   D-Mucic acid → H2O + 5-Dehydro-4-deoxy-D-glucarate  (cytosol_0)
   Genes: Lelliottia_amnigena_S43_bc43__testmultiplegenomes.RAST.CDS.3960 or Lelliottia_amnigena_S43_bc43__testmultiplegenomes.RAST.CDS.3961 or Lelliottia_amnigena_S43_bc43__testmultiplegenomes.RAST.CDS.3962

2. 5-Dehydro-4-deoxy-D-glucarate tartronate-semialdehyde-lyase, EC 4.1.2.20
   5-Dehydro-4-deoxy-D-glucarate ⇌ Pyruvate + Tartronate semialdehyde  (cytosol_0)
   Genes: Lelliottia_amnigena_S43_bc43__testmultiplegenomes.RAST.CDS.3957 or Lelliottia_amnigena_S43_bc43__testmultiplegenomes.RAST.CDS.3956

3. rxn02346, EC 4.1.2.20
   Pyruvate + Tartronate semialdehyde ⇌ 2-Dehydro-3-deoxy-D-glucarate  (cytosol_0)
   Genes: Lelliottia_amnigena_S43_bc43__testmultiplegenomes.RAST.CDS.3957 or Lelliottia_amnigena_S43_bc43__testmultiplegenomes.RAST.CDS.3956

4. D-glucarate hydro-lyase, EC 4.2.1.40
   D-Glucarate → H2O + 2-Dehydro-3-deoxy-D-glucarate  (cytosol_0)
   Genes: Lelliottia_amnigena_S43_bc43__testmultiplegenomes.RAST.CDS.3250 or Lelliottia_amnigena_S43_bc43__testmultiplegenomes.RAST.CDS.3249

5. D-Glucarate hydro-lyase, EC 4.2.1.40
   D-Glucarate → H2O + 5-Dehydro-4-deoxy-D-glucarate  (cytosol_0)
   Genes: Lelliottia_amnigena_S43_bc43__testmultiplegenomes.RAST.CDS.3250 or Lelliottia_amnigena_S43_bc43__testmultiplegenomes.RAST.CDS.3249

Subsystem: Ascorbate and aldarate metabolism